Amino Acid Metabolism in Ketogulonicigenium robustum SPU B003
Subsystem of EMBL GEMs Ketogulonicigenium robustum SPU B003, a genome-scale metabolic model of Ketogulonicigenium robustum SPU B003. It holds 4 reactions and 5 genes.
The model file names no subsystems; reactions are grouped by the subsystem or pathway that their identifiers have in BiGG, VMH, KEGG or MetaCyc, so a group may be only a fragment of its pathway.

1. Carboxyspermidine dehydrogenase (CSPMDDH), EC 1.5.1.43
   L-Aspartate 4-semialdehyde + H+ + NADPH + Putrescine → H2O + NADP+ + Carboxyspermidine  (cytosol)
   Genes: WP_085786469.1

2. Carboxynorspermidine decarboxylase (CSPMDDC), EC 4.1.1.96
   H+ + Carboxyspermidine → CO2 + Spermidine  (cytosol)
   Genes: WP_085787328.1

3. Ornithine transacetylase (ORNTAC), EC 2.3.1.35
   N2-Acetyl-L-ornithine + L-Glutamate ⇌ N-Acetyl-L-glutamate + Ornithine  (cytosol)
   Genes: WP_085786068.1 or WP_085787020.1

4. Phenylacetate-CoA ligase (hydroxyphenylacetate) (PACCOAL2), EC 6.2.1.-
   ATP + CoA + 4-Hydroxyphenylacetate → AMP + Diphosphate + 4 Hydroxyphenylacetyl CoA C29H42N7O18P3S  (cytosol)
   Genes: WP_085785141.1